AGORA2 Rubrobacter xylanophilus DSM 9941: Citric acid cycle
Organism: Rubrobacter xylanophilus DSM 9941
18 reactions and 21 genes.

reaction | equation | compartment | EC | gene rule | PMID
aconitase (half-reaction A, Citrate hydro-lyase) | Citrate <-> cis-Aconitate + H2O | cytosol | 4.2.1.3 | (RXYL_RS14095 or RXYL_RS03080) and RXYL_RS03080 | -
aconitase (half-reaction B, Isocitrate hydro-lyase) | cis-Aconitate + H2O <-> Isocitrate | cytosol | 4.2.1.3 | RXYL_RS03080 and (RXYL_RS03080 or RXYL_RS14095) | -
isocitrate dehydrogenase NAD | Isocitrate + NAD+ <-> 2-Oxoglutarate + CO2 + NADH | cytosol | 1.1.1.41 | RXYL_RS10405 or RXYL_RS06590 | -
2-oxoglutarate dehydrogenase | 2-Oxoglutarate + H+ + Thiamine diphosphate -> 3-Carboxy-1-hydroxypropyl-ThPP + CO2 | cytosol | 1.2.4.2 | RXYL_RS12630 | -
3-Carboxy-1-hydroxypropyl-ThPP:lipoamide | 3-Carboxy-1-hydroxypropyl-ThPP + lipoamide <-> S-Succinyldihydrolipoamide + Thiamine diphosphate | cytosol | 1.2.4.2 | RXYL_RS12630 | -
Isocitrate lyase | Isocitrate -> glyoxylate + Succinate | cytosol | 4.1.3.1 | RXYL_RS10355 | -
succinate dehydrogenase | FAD + Succinate <-> FADH2 + Fumarate | cytosol | 1.3.5.2 | (RXYL_RS00065 and RXYL_RS00060 and unknown gene) or (RXYL_RS06880 or RXYL_RS01790 or RXYL_RS15645) | -
fumarate reductase | Fumarate + Menaquinol 8 -> Menaquinone 8 + Succinate | cytosol | 1.3.99.1 | RXYL_RS00060 or ((RXYL_RS15645 or RXYL_RS06880 or RXYL_RS01790) and unknown genes or (RXYL_RS00060 and RXYL_RS00065) | -
succinate dehydrogenase (irreversible) | Ubiquinone-8 + Succinate -> Fumarate + Ubiquinol-8 | cytosol | 1.3.5.2 | RXYL_RS00060 or unknown genes and (RXYL_RS01790 or RXYL_RS06880 or RXYL_RS15645) and unknown genes or (RXYL_RS00065 and RXYL_RS00060) | -
fumarate reductase | 2-Demethylmenaquinol 8 + Fumarate -> 2-Demethylmenaquinone 8 + Succinate | cytosol | 1.3.99.1 | RXYL_RS00060 or (unknown gene and (RXYL_RS15645 or RXYL_RS06880 or RXYL_RS01790) and unknown genes or (RXYL_RS00060 and RXYL_RS00065) | -
succinyl-CoA synthetase (ADP-forming) | ATP + CoA + Succinate <-> ADP + phosphate + Succinyl-CoA | cytosol | 6.2.1.5 | RXYL_RS06475 and RXYL_RS06480 | -
succinyl-CoA:enzyme N6-(dihydrolipoyl)lysine S-succinyltransferase, irreversible | dihydrolipoamide + Succinyl-CoA -> S-Succinyldihydrolipoamide + CoA | cytosol | - | RXYL_RS12625 | -
fumarate reductase | Fumarate + Ubiquinol-8 -> Ubiquinone-8 + Succinate | cytosol | 1.3.99.1 | - | -
Fumarase | Fumarate + H2O <-> L-malate | cytosol | 4.2.1.2 | (RXYL_RS13730 or RXYL_RS13725) or RXYL_RS14315 | -
Malate Dehydrogenase | L-malate + NAD+ <-> H+ + NADH + Oxaloacetate | cytosol | 1.1.1.299, 1.1.1.37 | RXYL_RS06550 | -
Oxaloacetate synthase, reversible | Citrate + CoA + H+ <-> Acetyl-CoA + H2O + Oxaloacetate | cytosol | 2.3.3.1, 2.3.3.3, 4.1.3.7 | RXYL_RS08535 or RXYL_RS12745 | -
phosphoenolpyruvate carboxykinase | ATP + Oxaloacetate <-> ADP + CO2 + Phosphoenolpyruvate | cytosol | 4.1.1.49 | RXYL_RS03390 | -
succinate dehyrdogenase | FADH2 + Ubiquinone-8 <-> FAD + Ubiquinol-8 | cytosol | 1.3.99.1 | RXYL_RS00060 and RXYL_RS00065 | -